# Thiamine metabolism - Croceibacter atlanticus
KEGG pathway cat00730
Organism: Croceibacter atlanticus (Prokaryotes > Bacteria > Bacteroidota > Croceibacter)
Derived from the reference map by orthology, which does not show that the pathway is active here.
Class: Metabolism > Metabolism of cofactors and vitamins

[Thiamine salvage pathway, HMP/HET => TMP (module M00899, complete in this genome)]
Step 1: 5-(2-Hydroxyethyl)-4-methylthiazole => 4-Methyl-5-(2-phosphooxyethyl)thiazole. ATP + 5-(2-Hydroxyethyl)-4-methylthiazole <=> ADP + 4-Methyl-5-(2-phosphooxyethyl)thiazole (R04448, EC 2.7.1.50). Catalysed by hydroxyethylthiazole kinase: CA2559_10863.
Step 2: New starting compound: 4-Amino-5-hydroxymethyl-2-methylpyrimidine => 4-Amino-2-methyl-5-(phosphooxymethyl)pyrimidine. ATP + 4-Amino-5-hydroxymethyl-2-methylpyrimidine <=> ADP + 4-Amino-2-methyl-5-(phosphooxymethyl)pyrimidine (R03471, EC 2.7.1.49). Catalysed by hydroxymethylpyrimidine/phosphomethylpyrimidine kinase: CA2559_10848.
Step 3: 4-Amino-2-methyl-5-(phosphooxymethyl)pyrimidine => 4-Amino-5-hydroxymethyl-2-methylpyrimidine diphosphate. ATP + 4-Amino-2-methyl-5-(phosphooxymethyl)pyrimidine <=> ADP + 4-Amino-5-hydroxymethyl-2-methylpyrimidine diphosphate (R04509, EC 2.7.4.7). Catalysed by hydroxymethylpyrimidine/phosphomethylpyrimidine kinase: CA2559_10848.
Step 4: 4-Amino-5-hydroxymethyl-2-methylpyrimidine diphosphate + 4-Methyl-5-(2-phosphooxyethyl)thiazole => Thiamin monophosphate. 4-Amino-5-hydroxymethyl-2-methylpyrimidine diphosphate + 4-Methyl-5-(2-phosphooxyethyl)thiazole <=> Diphosphate + Thiamin monophosphate (R03223, EC 2.5.1.3). Catalysed by thiamine-phosphate pyrophosphorylase: CA2559_10858.

[Thiamine biosynthesis, archaea, AIR (+ NAD+) => TMP/TPP (module M00896, partly present)]
Step 1: Glycine + NAD+ => ADP-5-ethyl-4-methylthiazole-2-carboxylate. Reaction R12026. No gene is listed for this step.
Step 2: ADP-5-ethyl-4-methylthiazole-2-carboxylate => 2-(2-Carboxy-4-methylthiazol-5-yl)ethyl phosphate. Reaction R10711. No gene is listed for this step.
Step 3: New starting compound: Aminoimidazole ribotide => 4-Amino-2-methyl-5-(phosphooxymethyl)pyrimidine. Reaction R03472. No gene is listed for this step.
Step 4: 4-Amino-2-methyl-5-(phosphooxymethyl)pyrimidine => 4-Amino-5-hydroxymethyl-2-methylpyrimidine diphosphate. Reaction R04509 (CA2559_10848), as in step 3 of module M00899.
Step 5: 4-Amino-5-hydroxymethyl-2-methylpyrimidine diphosphate + 2-(2-Carboxy-4-methylthiazol-5-yl)ethyl phosphate => Thiamin monophosphate. 4-Amino-5-hydroxymethyl-2-methylpyrimidine diphosphate + 2-(2-Carboxy-4-methylthiazol-5-yl)ethyl phosphate <=> Thiamin monophosphate + Diphosphate + CO2 (R10712, EC 2.5.1.3). Catalysed by thiamine-phosphate pyrophosphorylase: CA2559_10858.
Step 6: Thiamin monophosphate => Thiamin diphosphate. ATP + Thiamin monophosphate <=> ADP + Thiamin diphosphate (R00617, EC 2.7.4.16). Catalysed by thiamine-monophosphate kinase: CA2559_04400.

[Further reactions]
* Thiamin monophosphate => Thiamine. Thiamin monophosphate + H2O <=> Thiamine + Orthophosphate (R02135, EC 3.1.3.100). Catalysed by ribosome biogenesis GTPase / thiamine phosphate phosphatase: CA2559_07390.
* Thiamin diphosphate => Thiamin monophosphate. Thiamin diphosphate + H2O <=> Thiamin monophosphate + Orthophosphate (R00615, EC 3.6.1.-). Catalysed by ribosome biogenesis GTPase / thiamine phosphate phosphatase: CA2559_07390.
* Thiamin diphosphate => Thiamin triphosphate. Thiamin diphosphate + ADP <=> Thiamin triphosphate + AMP (R11319, EC 2.7.4.3). Catalysed by adenylate kinase: CA2559_05570.
* Thiamine => 4-Amino-5-hydroxymethyl-2-methylpyrimidine + 5-(2-Hydroxyethyl)-4-methylthiazole. Thiamine + H2O <=> 4-Amino-5-hydroxymethyl-2-methylpyrimidine + 5-(2-Hydroxyethyl)-4-methylthiazole + H+ (R02133, EC 3.5.99.2). Catalysed by thiaminase (transcriptional activator TenA): CA2559_10853.
* 4-Amino-5-aminomethyl-2-methylpyrimidine => 4-Amino-5-hydroxymethyl-2-methylpyrimidine. 4-Amino-5-aminomethyl-2-methylpyrimidine + H2O <=> 4-Amino-5-hydroxymethyl-2-methylpyrimidine + Ammonia (R09993, EC 3.5.99.2). Catalysed by thiaminase (transcriptional activator TenA): CA2559_10853.
* D-Glyceraldehyde 3-phosphate + Pyruvate => 1-Deoxy-D-xylulose 5-phosphate. Pyruvate + D-Glyceraldehyde 3-phosphate <=> 1-Deoxy-D-xylulose 5-phosphate + CO2 (R05636, EC 2.2.1.7). Catalysed by 1-deoxy-D-xylulose-5-phosphate synthase: CA2559_04150.
* [Enzyme]-cysteine + L-Cysteine => [Enzyme]-S-sulfanylcysteine. [Enzyme]-cysteine + L-Cysteine <=> [Enzyme]-S-sulfanylcysteine + L-Alanine (R07460, EC 2.8.1.7). Catalysed by cysteine desulfurase: CA2559_08616.

[Modules complete in this genome]
* Thiamine salvage pathway, HMP/HET => TMP (M00899)
